Organism: Caenispirillum salinarum AK4. Proteins placed by automatic annotation (unreviewed entries).

Other members. Genes: C882_0091 (K9GVL3)

Pathway: acetoin degradation (ketone degradation) in Caenispirillum salinarum AK4.
